Rnf38
Organism: Rattus norvegicus (translated from human by orthology)
Evidence: text mining, prediction, high-throughput screens or automatic expansion of pathway diagrams; not curated as such by hand
Identifier: A0A0G2K8H9

Text-mined or predicted regulation:
Transcription factors without a cited paper, each regulates transcription of Rnf38: A0A8I5ZMQ8, E2f4, Egr1, Esr1, Ets1, Foxa1, Gata2, Gata3, Hnf4a, Prdm14, Tfap2c [PAZAR, DoRothEA confidence D]; A0A8I6AE94, A6HTZ6, A6JL60, Hbp1 [ARACNe-GTEx, ReMap, DoRothEA confidence C]; A6ILF7, Klf1 [HOCOMOCO, ReMap, DoRothEA confidence C]; A6IQQ6, Arid2, Arid3a, Erg, Etv1, Gtf2b, Nrf1, Stat5b, Tbp, Zfx [ReMap, DoRothEA confidence D]; Sp4 [ARACNe-GTEx, HOCOMOCO, ReMap, DoRothEA confidence B]